CCN1
Organism: Callithrix jacchus

Receptors in cell-cell communication lists:
- ITGAM: listed by ConnectomeDB2025; inferred from the human pair; PMID 12036876, 12736251
- ITGAV: listed by ConnectomeDB2025; inferred from the human pair; PMID 11287419, 9446626
- ITGB2: listed by ConnectomeDB2025; inferred from the human pair; PMID 12036876, 12736251
- ITGB3: listed by ConnectomeDB2025; inferred from the human pair; PMID 11287419, 9446626
- ITGB5: listed by ConnectomeDB2025; inferred from the human pair; PMID 11287419
- LRP1: listed by ConnectomeDB2025; inferred from the human pair; PMID 22363611
- SDC4: listed by ConnectomeDB2025; inferred from the human pair; PMID 16275757
- TLR2: listed by ConnectomeDB2025; inferred from the human pair; PMID 32144270
- TLR4: listed by ConnectomeDB2025; inferred from the human pair; PMID 32144270